Acute myeloid leukemia - Cercocebus atys (sooty mangabey)
KEGG pathway caty05221
Organism: Cercocebus atys (sooty mangabey) (Eukaryotes > Animals > Mammals > Primates)
The steps and any description are KEGG's general ones. This genome's genes are matched to them by orthology.
Class: Human Diseases > Cancer: specific types

## Interactions and regulation (reference wiring, genes placed by orthology)
* Key: -> activation, -| inhibition, => induced expression, =| repressed expression, --- binding, -+- dissociation, ..> indirect effect, -/- lost interaction, ... state change.
* KIT -> PIK3CD group (PIK3CD, PIK3CB, PIK3CA, PIK3R2, PIK3R3, PIK3R1); GRB2; STAT3/STAT5A/STAT5B
* GRB2 -> SOS2/SOS1
* SOS2/SOS1 -> HRAS/KRAS/NRAS
* HRAS/KRAS/NRAS -> PIK3CD group; BRAF/RAF1/ARAF
* PIK3CD group is linked to AKT3/AKT1/AKT2 via Phosphatidylinositol-3,4,5-trisphosphate
* AKT3/AKT1/AKT2 -> CHUK/IKBKB/IKBKG; MTOR (phosphorylation)
* AKT3/AKT1/AKT2 -| BAD (phosphorylation)
* CHUK/IKBKB/IKBKG ..> NFKB1/RELA
* MTOR -> RPS6KB2/RPS6KB1
* MTOR -| EIF4EBP1
* BRAF/RAF1/ARAF -> MAP2K1/MAP2K2 (phosphorylation)
* MAP2K1/MAP2K2 -> MAPK1/MAPK3 (phosphorylation)
* STAT3/STAT5A/STAT5B => PIM1; PIM2
* FLT3 -> PIK3CD group; GRB2; STAT3/STAT5A/STAT5B
* FLT3 -| CEBPA; SPI1
* SPI1 -/- CD14; ITGAM; 105592899 [FCGR1A]
* CEBPA -/- PER2
* NRAS -> PIK3CD group; BRAF/RAF1/ARAF
* KRAS -> PIK3CD group; BRAF/RAF1/ARAF
* RUNX1 -/- CSF1R; MPO; CSF2; IL3
* RUNX1/RUNX1T1 -| CEBPA; SPI1
* RUNX1/RUNX1T1 => JUP
* JUP => CCND1; MYC; PPARD
* JUP --- TCF7 group (TCF7, TCF7L1, TCF7L2, LEF1)
* SPI1 -/- CSF1R
* RARA/PML => CCNA2/CCNA1; JUP; RARA/ZBTB16; MYC
* RARA/PML -| SPI1
* RARA/PML =| CEBPE; BCL2A1
* RARA/ZBTB16 => CCNA2/CCNA1; JUP
* RARA/ZBTB16 =| DUSP6

## Genes
* PIK3CD (105580892): phosphatidylinositol 4,5-bisphosphate 3-kinase catalytic subunit delta isoform isoform X1 [K00922; EC 2.7.1.153]
* PIK3CB (105586383): phosphatidylinositol 4,5-bisphosphate 3-kinase catalytic subunit beta isoform isoform X1 [K00922; EC 2.7.1.153]
* PIK3CA (105597716): LOW QUALITY PROTEIN: phosphatidylinositol 4,5-bisphosphate 3-kinase catalytic subunit alpha isoform [K00922; EC 2.7.1.153]
* BAD (105577493): bcl2-associated agonist of cell death [K02158]
* BCL2A1 (105571616): bcl-2-related protein A1 [K02162]
* NFKB1 (105571369): nuclear factor NF-kappa-B p105 subunit isoform X1 [K02580]
* TCF7 (105599768): LOW QUALITY PROTEIN: transcription factor 7 [K02620]
* PER2 (105577907): period circadian protein homolog 2 isoform X1 [K02633]
* PIK3R2 (105571321): phosphatidylinositol 3-kinase regulatory subunit beta [K02649]
* PIK3R3 (105594576): phosphatidylinositol 3-kinase regulatory subunit gamma isoform X1 [K02649]
* PIK3R1 (105599262): phosphatidylinositol 3-kinase regulatory subunit alpha isoform X1 [K02649]
* HRAS (105577198): GTPase HRas isoform X1 [K02833]
* SOS2 (105586728): son of sevenless homolog 2 [K03099]
* SOS1 (105597205): son of sevenless homolog 1 isoform X1 [K03099]
* GRB2 (105577731): growth factor receptor-bound protein 2 [K04364]
* BRAF (105589671): serine/threonine-protein kinase B-raf isoform X1 [K04365; EC 2.7.11.1]
* RAF1 (105585803): RAF proto-oncogene serine/threonine-protein kinase isoform X1 [K04366; EC 2.7.11.1]
* MAP2K1 (105601165): dual specificity mitogen-activated protein kinase kinase 1 [K04368; EC 2.7.12.2]
* MAP2K2 (105591800): dual specificity mitogen-activated protein kinase kinase 2 isoform X1 [K04369; EC 2.7.12.2]
* MAPK1 (105598233): mitogen-activated protein kinase 1 [K04371; EC 2.7.11.24]
* MAPK3 (105598850): mitogen-activated protein kinase 3 [K04371; EC 2.7.11.24]
* MYC (105588384): myc proto-oncogene protein [K04377]
* CD14 (105599891): monocyte differentiation antigen CD14 [K04391]
* AKT3 (105574942): RAC-gamma serine/threonine-protein kinase isoform X1 [K04456; EC 2.7.11.1]
* AKT1 (105596769): RAC-alpha serine/threonine-protein kinase isoform X1 [K04456; EC 2.7.11.1]
* AKT2 (105597977): RAC-beta serine/threonine-protein kinase isoform X1 [K04456; EC 2.7.11.1]
* CHUK (105581830): inhibitor of nuclear factor kappa-B kinase subunit alpha isoform X1 [K04467; EC 2.7.11.10]
* TCF7L1 (105587638): transcription factor 7-like 1 [K04490]
* TCF7L2 (105577906): transcription factor 7-like 2 isoform X1 [K04491]
* LEF1 (105571411): lymphoid enhancer-binding factor 1 isoform X1 [K04492]
* CCND1 (105577306): G1/S-specific cyclin-D1 [K04503]
* PPARD (105592922): peroxisome proliferator-activated receptor delta isoform X1 [K04504]
* RPS6KB2 (105577354): ribosomal protein S6 kinase beta-2 isoform X1 [K04688; EC 2.7.11.1]
* RPS6KB1 (105583339): ribosomal protein S6 kinase beta-1 isoform X1 [K04688; EC 2.7.11.1]
* STAT3 (105579724): signal transducer and activator of transcription 3 [K04692]
* PIM1 (105592429): serine/threonine-protein kinase pim-1 [K04702; EC 2.7.11.1]
* RELA (105577432): transcription factor p65 isoform X1 [K04735]
* IL3 (105599729): interleukin-3 [K04736]
* CSF1R (105589873): macrophage colony-stimulating factor 1 receptor [K05090; EC 2.7.10.1]
* KIT (105591986): mast/stem cell growth factor receptor Kit isoform X1 [K05091; EC 2.7.10.1]
* FLT3 (105597061): receptor-type tyrosine-protein kinase FLT3 [K05092; EC 2.7.10.1]
* CSF2 (105599730): granulocyte-macrophage colony-stimulating factor [K05427]
* ITGAM (105599606): integrin alpha-M isoform X1 [K06461]
* 105592899: high affinity immunoglobulin gamma Fc receptor I [K06498]
* CCNA2 (105571513): cyclin-A [K06627]
* CCNA1 (105587868): cyclin-A [K06627]
* MTOR (105580870): serine/threonine-protein kinase mTOR isoform X1 [K07203; EC 2.7.11.1]
* EIF4EBP1 (105590788): eukaryotic translation initiation factor 4E-binding protein 1 [K07205]
* IKBKB (105595759): inhibitor of nuclear factor kappa-B kinase subunit beta isoform X1 [K07209; EC 2.7.11.10]
* IKBKG (105573773): NF-kappa-B essential modulator isoform X1 [K07210]
* KRAS (105585038): GTPase KRas isoform X1 [K07827]
* NRAS (105596344): GTPase NRas isoform X1 [K07828]
* RUNX1 (105575404): runt-related transcription factor 1 [K08367]
* RARA (105579577): retinoic acid receptor alpha [K08527]
* PIM2 (105573120): serine/threonine-protein kinase pim-2 isoform X1 [K08806; EC 2.7.11.1]
* ARAF (105590503): serine/threonine-protein kinase A-Raf [K08845; EC 2.7.11.1]
* CEBPA (105578124): CCAAT/enhancer binding protein (C/EBP), alpha [K09055]
* SPI1 (105592821): transcription factor PU.1 [K09438]
* CEBPE (105598778): CCAAT/enhancer binding protein (C/EBP), epsilon [K10051]
* RUNX1T1 (105586572): CBFA2/RNUX1 translocation partner 1 [K10053]
* PML (105573504): protein PML isoform X1 [K10054; EC 2.3.2.-]
* ZBTB16 (105588661): zinc finger and BTB domain-containing protein 16 isoform X1 [K10055]
* JUP (105579647): junction plakoglobin [K10056]
* MPO (105583311): myeloperoxidase isoform X1 [K10789; EC 1.11.2.2]
* STAT5A (105579667): signal transducer and activator of transcription 5A [K11223]
* STAT5B (105579668): signal transducer and activator of transcription 5B isoform X1 [K11224]
* DUSP6 (105596825): dual specificity protein phosphatase 6 isoform X1 [K21946; EC 3.1.3.16, 3.1.3.48]
